Galactose metabolism - Burkholderia cepacia DDS 7H-2
KEGG pathway bced00052
Organism: Burkholderia cepacia DDS 7H-2 (Prokaryotes > Bacteria > Betaproteobacteria > Burkholderia)
The steps and any description are KEGG's general ones. This genome's genes are matched to them by orthology.
Class: Metabolism > Carbohydrate metabolism

## Galactonate degradation, De Ley-Doudoroff pathway, galactonate => glycerate-3P (module M00552, complete in this genome)
Step 1: D-Galactonate => 2-Dehydro-3-deoxy-D-galactonate. D-Galactonate <=> 2-Dehydro-3-deoxy-D-galactonate + H2O (R03033, EC 4.2.1.6). Catalysed by galactonate dehydratase: DM42_2405.
Step 2: 2-Dehydro-3-deoxy-D-galactonate => 2-Dehydro-3-deoxy-6-phospho-D-galactonate. ATP + 2-Dehydro-3-deoxy-D-galactonate <=> ADP + 2-Dehydro-3-deoxy-6-phospho-D-galactonate (R03387, EC 2.7.1.58). Catalysed by 2-dehydro-3-deoxygalactonokinase: DM42_1224.
Step 3: 2-Dehydro-3-deoxy-6-phospho-D-galactonate => D-Glyceraldehyde 3-phosphate. 2-Dehydro-3-deoxy-6-phospho-D-galactonate <=> Pyruvate + D-Glyceraldehyde 3-phosphate (R01064, EC 4.1.2.21). Catalysed by 2-dehydro-3-deoxyphosphogalactonate aldolase: DM42_1223.
Step 4: D-Glyceraldehyde 3-phosphate => 3-Phospho-D-glyceroyl phosphate. D-Glyceraldehyde 3-phosphate + Orthophosphate + NAD+ <=> 3-Phospho-D-glyceroyl phosphate + NADH + H+ (R01061, EC 1.2.1.12). Catalysed by glyceraldehyde 3-phosphate dehydrogenase (phosphorylating): gap (DM42_1204).
Step 5: 3-Phospho-D-glyceroyl phosphate => 3-Phospho-D-glycerate. ATP + 3-Phospho-D-glycerate <=> ADP + 3-Phospho-D-glyceroyl phosphate (R01512, EC 2.7.2.3). Catalysed by phosphoglycerate kinase: DM42_2441.

## Galactose degradation, Leloir pathway, galactose => alpha-D-glucose-1P (module M00632, partly present)
Step 1: D-Galactose <=> alpha-D-Galactose (R10619, EC 5.1.3.3). Catalysed by aldose 1-epimerase: DM42_1217, DM42_4322, DM42_6848, DM42_7224.
Step 2: alpha-D-Galactose => alpha-D-Galactose 1-phosphate. Reaction R01092. No gene is listed for this step.
Step 3: alpha-D-Galactose 1-phosphate + UDP-glucose <=> UDP-alpha-D-galactose + D-Glucose 1-phosphate. Reaction R00955. No gene is listed for this step.
Step 4: UDP-alpha-D-galactose <=> UDP-glucose. UDP-glucose <=> UDP-alpha-D-galactose (R00291, EC 5.1.3.2). Catalysed by UDP-glucose 4-epimerase: galE (DM42_939).

## Further reactions
  Galactitol => D-Tagatose. Galactitol + NAD+ <=> D-Tagatose + NADH + H+ (R02928, EC 1.1.1.16). Catalysed by galactitol 2-dehydrogenase / sorbitol dehydrogenase: polS (DM42_2471).
  D-Tagatose 6-phosphate <=> D-Tagatose 1,6-bisphosphate. D-Tagatose 6-phosphate + ATP <=> D-Tagatose 1,6-bisphosphate + ADP (R03236, EC 2.7.1.11). Catalysed by 6-phosphofructokinase 2: DM42_4847.
  D-Tagatose 1,6-bisphosphate <=> Glycerone phosphate + D-Glyceraldehyde 3-phosphate (R01069, EC 4.1.2.40). Catalysed by D-tagatose-1,6-bisphosphate aldolase subunit GatZ/KbaZ: DM42_2473, DM42_7027.
  D-Tagatose 6-phosphate <=> D-Tagatose 1,6-bisphosphate. CTP + D-Tagatose 6-phosphate <=> CDP + D-Tagatose 1,6-bisphosphate (R03237, EC 2.7.1.11). Catalysed by 6-phosphofructokinase 2: DM42_4847.
  D-Tagatose 6-phosphate <=> D-Tagatose 1,6-bisphosphate. UTP + D-Tagatose 6-phosphate <=> UDP + D-Tagatose 1,6-bisphosphate (R03238, EC 2.7.1.11). Catalysed by 6-phosphofructokinase 2: DM42_4847.
  D-Tagatose 6-phosphate <=> D-Tagatose 1,6-bisphosphate. ITP + D-Tagatose 6-phosphate <=> IDP + D-Tagatose 1,6-bisphosphate (R03239, EC 2.7.1.11). Catalysed by 6-phosphofructokinase 2: DM42_4847.
  alpha-D-Glucose <=> alpha-D-Glucose 6-phosphate. ATP + alpha-D-Glucose <=> ADP + alpha-D-Glucose 6-phosphate (R01786, EC 2.7.1.2). Catalysed by glucokinase: glk (DM42_877).
  Galactan => D-Galactose. Galactan + H2O <=> D-Galactose + Galactan (R01105, EC 3.2.1.23). Catalysed by beta-galactosidase: DM42_5181, DM42_6823.
  alpha-D-Galactosyl-(1->3)-1D-myo-inositol <=> D-Galactose + myo-Inositol. alpha-D-Galactosyl-(1->3)-1D-myo-inositol + H2O <=> myo-Inositol + D-Galactose (R01194, EC 3.2.1.22). Catalysed by alpha-galactosidase: DM42_7025.
  Raffinose => Sucrose. Raffinose + H2O <=> D-Galactose + Sucrose (R01103, EC 3.2.1.22). Catalysed by alpha-galactosidase: DM42_7025.
  Sucrose => D-Glucose + D-Fructose. Sucrose + H2O <=> D-Fructose + D-Glucose (R00801, EC 3.2.1.20). Catalysed by alpha-glucosidase: DM42_3804.
  Melibiose => D-Galactose + D-Glucose. Melibiose + H2O <=> D-Galactose + D-Glucose (R01101, EC 3.2.1.22). Catalysed by alpha-galactosidase: DM42_7025.
  Stachyose => D-Galactose + Raffinose. Stachyose + H2O <=> Raffinose + D-Galactose (R03634, EC 3.2.1.22). Catalysed by alpha-galactosidase: DM42_7025.
  D-Gal alpha 1->6D-Gal alpha 1->6D-Glucose => Melibiose + D-Galactose. D-Gal alpha 1->6D-Gal alpha 1->6D-Glucose + H2O <=> D-Galactose + Melibiose (R05549, EC 3.2.1.22). Catalysed by alpha-galactosidase: DM42_7025.
  D-Glucose 1-phosphate <=> UDP-glucose. UTP + D-Glucose 1-phosphate <=> Diphosphate + UDP-glucose (R00289, EC 2.7.7.9). Catalysed by UTP--glucose-1-phosphate uridylyltransferase: galU (DM42_260), galU (DM42_4077).
  D-Glucose 1-phosphate <=> alpha-D-Glucose 6-phosphate (R00959, EC 5.4.2.2). Catalysed by phosphomannomutase / phosphoglucomutase: DM42_935.
  3-beta-D-Galactosyl-sn-glycerol <=> Glycerol + D-Galactose. 3-beta-D-Galactosyl-sn-glycerol + H2O <=> D-Galactose + Glycerol (R01104, EC 3.2.1.22). Catalysed by alpha-galactosidase: DM42_7025.
  Epimelibiose <=> D-Mannose + D-Galactose. Epimelibiose + H2O <=> D-Mannose + D-Galactose (R01329, EC 3.2.1.22). Catalysed by alpha-galactosidase: DM42_7025.
  Melibiitol <=> D-Sorbitol + D-Galactose. Melibiitol + H2O <=> D-Sorbitol + D-Galactose (R02926, EC 3.2.1.22). Catalysed by alpha-galactosidase: DM42_7025.
  D-Galactosamine 6-phosphate => D-Tagatose 6-phosphate. D-Galactosamine 6-phosphate + H2O <=> D-Tagatose 6-phosphate + Ammonia (R08365, EC 3.5.99.-). Catalysed by D-galactosamine 6-phosphate deaminase/isomerase: DM42_7028.

## Modules complete in this genome
  Galactonate degradation, De Ley-Doudoroff pathway, galactonate => glycerate-3P (M00552)
